violaxanthin, antheraxanthin and zeaxanthin interconversion

Organism: Zea mays
Source: CornCyc table of 20230103 (computationally predicted pathway/genome database)

Identifier: PWY-5945
Synonyms: xanthophyll cycle; VAZ cycle; violaxanthin, antheraxanthin and zeaxanthin cycle
Pathway class: C40 Carotenoid Biosynthesis; Metabolite Interconversion
Part of: superpathway of carotenoid biosynthesis in plants
Evidence in the reference record: computational, experimental
References: PMID 12237386

Summary (from the reference record of this pathway):
General information: Carotenoids with cyclic ends are integral constituents of plants, algae and cyanobacteria photosynthetic reaction centers. Animals, including humans, cannot synthesize carotenoids, although they are an essential source of retinoids and vitamin A. These isoprenoids pigments are lipid-soluble and are involved in a variety of functions including: protection against photooxidative stress through energy-dissipation of excess light absorbed by the antenna pigments; light-harvest for photosynthesis; the prominent lutein, as well as zeaxanthin, are involved in the reduction of cataract and macular degeneration; others are exploited as coloring agents in flowers and fruits to attract pollinators (and in industry as food colorant) and agents of seed dispersal; finally they are precursors for the plant growth hormone abscisic acid and vitamin A (for a succinct review of the applications of carotenoids, see [PMID 15012246]). Carotenoids are C40 isoprenoids which consist of eight isoprene units and can be divided in two major groups: carotene and xanthophylls. Carotenes are linear or cyclized hydrocarbons such as lycopene, α-carotene and β-carotene. Xanthophylls are oxygenated derivatives (epoxy, keto or hydroxyl groups) of carotenes; for example: lutein, zeaxanthin. The carotenoid composition varies from species to species; the concentration and composition of xanthophylls are affected by light intensity and the accumulation of specific carotenoids in fruit and flower chromoplasts is a highly, developmentally regulated process [PMID 12232210, 8485401]. Important carotenoids variations are observed during fruit ripening (for review, see [PMID 10205893]). Higher plant chloroplasts typically accumulate lutein, β-carotene, violaxanthin and neoxanthin in the thylakoid membrane-bound photosystems [PMID 1885603]. β-Carotene is generally found in the reaction center where it plays a critical photoprotective role by quenching triplet chlorophyll and singlet oxygen, and can undergo rapid degradation during photooxidation. Adjacent to the reaction centers, in the core complex proteins, β-carotene and lutein can be found [PMID 1885603, 8444169]. Finally, the surrounding antenna complexes contain xanthophylls (lutein, violaxanthin and neoxanthin) [PMID 1885603, 8444169]. In the chromoplasts of ripening fruits and flower petals, and in the chloroplasts of senescing leaves, the carotenoids are found in membranes or in oil bodies or other structures within the stroma. This pathway: The epoxidation reaction of the xanthophyll cycle consists of the conversion of zeaxanthin to antheraxanthin and violaxanthin and is carried out by the zeaxanthin epoxidase. The isolated cDNA for this enzyme from tobacco was used to identify potential epoxidases of other plants. It has been demonstrated that in Arabidopsis plants defective in osmotic stress-regulated gene induction the LOS6/ABA1 gene encodes a zeaxanthin epoxidase that functions in ABA biosynthesis [PMID 11779861].

Steps:
1. H+ + antheraxanthin + L-ascorbate => zeaxanthin + dehydroascorbate + H2O (EC 1.10.99.3; RXN-7985)
   enzyme: violaxanthin de-epoxidase, encoded by Zm00001eb085840, Zm00001eb361490
   follows step 2
2. zeaxanthin + 2 reduced ferredoxin [iron-sulfur] cluster + 2 H+ + dioxygen => antheraxanthin + 2 oxidized ferredoxin [iron-sulfur] cluster + H2O (EC 1.14.13.90; RXN-7978)
   enzyme: zeaxanthin epoxidase, encoded by Zm00001eb041200, Zm00001eb070100, Zm00001eb081460, Zm00001eb081470, Zm00001eb163720, Zm00001eb243970, Zm00001eb247000, Zm00001eb320290, Zm00001eb356780, Zm00001eb423570
3. H+ + violaxanthin + L-ascorbate => antheraxanthin + dehydroascorbate + H2O (EC 1.10.99.3; RXN-7984)
   enzyme: violaxanthin de-epoxidase, encoded by Zm00001eb085840, Zm00001eb361490
   follows step 4
4. antheraxanthin + 2 reduced ferredoxin [iron-sulfur] cluster + 2 H+ + dioxygen => violaxanthin + 2 oxidized ferredoxin [iron-sulfur] cluster + H2O (EC 1.14.13.90; RXN-7979)
   enzyme: zeaxanthin epoxidase, encoded by Zm00001eb041200, Zm00001eb070100, Zm00001eb081460, Zm00001eb081470, Zm00001eb163720, Zm00001eb243970, Zm00001eb247000, Zm00001eb320290, Zm00001eb356780, Zm00001eb423570
   follows step 2

Genes (12): Zm00001eb085840, Zm00001eb361490, Zm00001eb041200, Zm00001eb070100, Zm00001eb081460, Zm00001eb081470, Zm00001eb163720, Zm00001eb243970, Zm00001eb247000, Zm00001eb320290, Zm00001eb356780, Zm00001eb423570
